L-cysteine biosynthesis in Virgibacillus phasianinus

Class: Amino-acid biosynthesis. Proteins placed by automatic annotation (unreviewed entries).

Sub-pathway: L-cysteine from L-serine
Step 1 of 2: serine O-acetyltransferase (EC 2.3.1.30). Genes: cysE (CFK37_05575, A0A220U985)
  L-serine + acetyl-CoA = O-acetyl-L-serine + CoA [RHEA:24560]
Step 2 of 2: cysteine synthase (EC 2.5.1.47). Genes: cysK (CFK37_05720, A0A220U0R7), cysK (CFK37_10120, A0A220U2W8)
  O-acetyl-L-serine + hydrogen sulfide = L-cysteine + acetate [RHEA:14829]
